Translation factors in Halorhabdus tiamatea SARL4B

Genome GCF_000470655.1 (Euryarchaeota); 13 of 21 orthologous groups present.

- SUI1, Translation initiation factor 1 (eIF-1/SUI1) (COG0023): HTIA_RS11380 (WP_004516073.1, 97 aa)
- Efp, Translation elongation factor P (EF-P)/translation initiation factor 5A (eIF-5A) (COG0231): HTIA_RS11590 (WP_008526704.1, 124 aa)
- InfA, Translation initiation factor IF-1 (COG0361): HTIA_RS03310 (WP_008527864.1, 94 aa), HTIA_RS07085 (WP_008526098.1, 95 aa)
- FusA, Translation elongation factor EF-G, a GTPase (COG0480): HTIA_RS13745 (WP_008525333.1, 729 aa)
- InfB, Translation initiation factor IF-2, a GTPase (COG0532): HTIA_RS11990 (WP_008527139.1, 602 aa)
- SUI2, Translation initiation factor 2, alpha subunit (eIF-2alpha) (COG1093): HTIA_RS13370 (WP_008525443.1, 266 aa)
- GCD2, Translation initiation factor 2B subunit, eIF-2B alpha/beta/delta family (COG1184): HTIA_RS06355 (WP_008526304.1, 314 aa), HTIA_RS06410 (WP_008526289.1, 418 aa)
- eRF1, Peptide chain release factor 1 (eRF1) (COG1503): HTIA_RS01230 (WP_008525007.1, 296 aa), HTIA_RS08245 (WP_008527563.1, 417 aa)
- GCD7, Translation initiation factor 2, beta subunit (eIF-2beta)/eIF-5 N-terminal domain (COG1601): HTIA_RS03320 (WP_008527862.1, 204 aa), HTIA_RS03455 (WP_008527832.1, 134 aa)
- TIF6, Translation initiation factor 6 (eIF-6) (COG1976): HTIA_RS04285 (WP_008525730.1, 221 aa)
- EFB1, Translation elongation factor EF-1beta (COG2092): HTIA_RS01890 (WP_021029613.1, 88 aa)
- TEF1, Translation elongation factor EF-1alpha (GTPase) (COG5256): HTIA_RS03405 (WP_008527842.1, 423 aa)
- GCD11, Translation initiation factor 2, gamma subunit (eIF-2gamma, GTPase) (COG5257): HTIA_RS10120 (WP_008528263.1, 411 aa)
Not found in this genome: TufA (COG0050), Pth (COG0193), PrfA (COG0216), Tsf (COG0264), InfC (COG0290), PrfB (COG1186), SelB (COG3276), PrfC (COG4108)
